Organism: Renibacterium salmoninarum ATCC 33209, genome GCF_000018885.1 (Actinomycetota); 16 of 23 orthologous groups of one pathway present.

- AroG2, 3-deoxy-D-arabino-heptulosonate 7-phosphate (DAHP) synthase (COG3200; EC 2.5.1.54): RSAL33209_RS11135 (WP_041684716.1, 458 aa)
  D-erythrose 4-phosphate + phosphoenolpyruvate + H2O = 7-phospho-2-dehydro-3-deoxy-D-arabino-heptonate + phosphate
- AroB, 3-dehydroquinate synthetase (COG0337; EC 4.2.3.4): RSAL33209_RS08715 (WP_041684618.1, 363 aa)
  7-phospho-2-dehydro-3-deoxy-D-arabino-heptonate = 3-dehydroquinate + phosphate
- AroQ, 3-dehydroquinate dehydratase (COG0757; EC 4.2.1.10): RSAL33209_RS12315 (WP_012246169.1, 147 aa)
  3-dehydroquinate = 3-dehydroshikimate + H2O
- AroE, Shikimate 5-dehydrogenase (COG0169; EC 1.1.1.25): RSAL33209_RS08730 (WP_012245379.1, 278 aa)
  shikimate + NADP(+) = 3-dehydroshikimate + NADPH + H(+)
- AroK, Shikimate kinase (COG0703; EC 2.7.1.71): RSAL33209_RS08285 (WP_012245290.1, 150 aa), RSAL33209_RS08720 (WP_012245377.1, 190 aa)
  shikimate + ATP = 3-phosphoshikimate + ADP + H(+)
- AroA, 5-enolpyruvylshikimate-3-phosphate synthase (COG0128; EC 2.5.1.19): RSAL33209_RS05975 (WP_041685281.1, 455 aa)
  3-phosphoshikimate + phosphoenolpyruvate = 5-O-(1-carboxyvinyl)-3-phosphoshikimate + phosphate
- AroC, Chorismate synthase (COG0082; EC 4.2.3.5): RSAL33209_RS08725 (WP_041684619.1, 399 aa)
  5-O-(1-carboxyvinyl)-3-phosphoshikimate = chorismate + phosphate
- PheA, Chorismate mutase (COG1605; EC 5.4.99.5): RSAL33209_RS07240 (WP_012245065.1, 122 aa)
  chorismate = prephenate
- PheA2, Prephenate dehydratase (COG0077; EC 4.2.1.51): RSAL33209_RS14185 (WP_012246587.1, 307 aa)
  prephenate + H(+) = 3-phenylpyruvate + CO2 + H2O
- TyrA, Prephenate dehydrogenase (COG0287; EC 1.3.1.12): RSAL33209_RS11475 (WP_012245974.1, 374 aa)
  prephenate + NAD(+) = 3-(4-hydroxyphenyl)pyruvate + CO2 + NADH
- TrpE, Anthranilate/para-aminobenzoate synthases component I (COG0147): RSAL33209_RS04420 (WP_012244457.1, 672 aa), RSAL33209_RS10330 (WP_012245730.1, 535 aa)
- PabA, Anthranilate/para-aminobenzoate synthase component II (glutamine amidotransferase) (COG0512): RSAL33209_RS12745 (WP_012246265.1, 212 aa)
- TrpD, Anthranilate phosphoribosyltransferase glycosyltransferase domain (COG0547; EC 2.4.2.18): RSAL33209_RS06845 (WP_049758894.1, 337 aa)
  N-(5-phospho-beta-D-ribosyl)anthranilate + diphosphate = 5-phospho-alpha-D-ribose 1-diphosphate + anthranilate
- TrpC, Indole-3-glycerol phosphate synthase (COG0134; EC 4.1.1.48): RSAL33209_RS10315 (WP_041684676.1, 266 aa)
  1-(2-carboxyphenylamino)-1-deoxy-D-ribulose 5-phosphate + H(+) = (1S,2R)-1-C-(indol-3-yl)glycerol 3-phosphate + CO2 + H2O
- TrpA, Tryptophan synthase alpha chain (COG0159; EC 4.2.1.20): RSAL33209_RS10305 (WP_012245725.1, 279 aa)
  (1S,2R)-1-C-(indol-3-yl)glycerol 3-phosphate + L-serine = D-glyceraldehyde 3-phosphate + L-tryptophan + H2O
- TrpB, Tryptophan synthase beta chain (COG0133; EC 4.2.1.20): RSAL33209_RS10310 (WP_012245726.1, 438 aa)
  (1S,2R)-1-C-(indol-3-yl)glycerol 3-phosphate + L-serine = D-glyceraldehyde 3-phosphate + L-tryptophan + H2O
Not found in this genome: AroGA (COG2876), AroG1 (COG0722), AroD (COG0710), AroK2 (COG1685), AroH (COG4401), TrpF (COG0135), TrpB2 (COG1350)

Pathway or system: Aromatic amino acid biosynthesis.
